Organism: Fluviibacter phosphoraccumulans ICHIAU1, genome GCF_009938305.1 (Betaproteobacteria); 6 of 11 orthologous groups of one pathway present.

- ThiC, 4-amino-2-methyl-5-hydroxymethylpyrimidine (HMP) synthase ThiC (COG0422; EC 4.1.99.17): ICHIAU1_RS03445 (WP_162050815.1, 638 aa)
- ThiD, Hydroxymethylpyrimidine/phosphomethylpyrimidine kinase (COG0351; EC 2.7.1.49;EC 2.7.4.7): ICHIAU1_RS03450 (WP_162050814.1, 304 aa)
- ThiS, Sulfur carrier protein ThiS (COG2104): ICHIAU1_RS02440 (WP_162048869.1, 66 aa)
- ThiE, Thiamine monophosphate synthase (COG0352; EC 2.5.1.3): ICHIAU1_RS00925 (WP_162049136.1, 335 aa), ICHIAU1_RS03460 (WP_162050812.1, 219 aa)
- ThiG, Thiazole synthase ThiGH, ThiG subunit (COG2022; EC 2.8.1.10): ICHIAU1_RS02435 (WP_162048870.1, 271 aa)
- ThiL, Thiamine monophosphate kinase (COG0611; EC 2.7.4.16): ICHIAU1_RS03170 (WP_162048740.1, 330 aa)
Not found in this genome: ThiI (COG0301), ThiH (COG1060), ThiM (COG2145), ThiN (COG1564), ThiR (COG1992)

Pathway or system: Thiamine biosynthesis.
